Phenylalanine metabolism in Lachnoanaerobaculum saburreum F0468
Subsystem of AGORA2 Lachnoanaerobaculum saburreum F0468, a genome-scale metabolic model of Lachnoanaerobaculum saburreum F0468, version 2.01. It holds 10 reactions and 11 genes.
Reactions are grouped by the subsystem they have in other AGORA2 strains.

1. 3-deoxy-D-arabino-heptulosonate 7-phosphate synthetase (DDPA), EC 4.1.2.15
   D-Erythrose 4-phosphate + H2O + Phosphoenolpyruvate -> 2-Dehydro-3-deoxy-D-arabino-heptonate 7-phosphate + phosphate  (cytoplasm)
   Genes: unknown gene and HMPREF9970_RS09870 and HMPREF9970_RS05025

2. 3-dehydroquinate synthase (DHQS), EC 4.2.3.4
   2-Dehydro-3-deoxy-D-arabino-heptonate 7-phosphate -> 3-Dehydroquinate + phosphate  (cytoplasm)
   Genes: HMPREF9970_RS03930

3. 3-dehydroquinate dehydratase, irreversible (DHQTi), EC 4.2.1.10
   3-Dehydroquinate -> 3-Dehydroshikimate + H2O  (cytoplasm)
   Genes: HMPREF9970_RS00690

4. shikimate dehydrogenase (SHK3Dr), EC 1.1.1.25
   3-Dehydroshikimate + H+ + NADPH <-> NADP+ + Shikimate  (cytoplasm)
   Genes: HMPREF9970_RS00695

5. shikimate kinase (SHKK), EC 2.7.1.71
   ATP + Shikimate -> ADP + H+ + Shikimate 5-phosphate  (cytoplasm)
   Genes: HMPREF9970_RS00225 or HMPREF9970_RS02685

6. 3-phosphoshikimate 1-carboxyvinyltransferase (PSCVT), EC 2.5.1.19
   Phosphoenolpyruvate + Shikimate 5-phosphate <-> 5-O-(1-Carboxyvinyl)-3-phosphoshikimate + phosphate  (cytoplasm)
   Genes: HMPREF9970_RS14430

7. chorismate synthase (CHORS), EC 4.2.3.5
   5-O-(1-Carboxyvinyl)-3-phosphoshikimate -> chorismate + phosphate  (cytoplasm)
   Genes: HMPREF9970_RS06095

8. L-arogenate:2-oxoglutarate aminotransferase (LARGNAT), EC 2.6.1.57
   L-Arogenate + Oxaloacetate <-> L-aspartate + Prephenate  (cytoplasm)
   Genes: HMPREF9970_RS12290

9. prephenate dehydratase (PPNDH), EC 4.2.1.51
   H+ + Prephenate -> CO2 + H2O + keto-phenylpyruvate  (cytoplasm)
   Genes: HMPREF9970_RS12345

10. Phenylalanine Transaminase (PHETA1), EC 2.6.1.1, 2.6.1.42, 2.6.1.5, 2.6.1.57, 2.6.1.58, 2.6.1.9
   2-Oxoglutarate + L-phenylalanine <-> L-glutamate + keto-phenylpyruvate  (cytoplasm)
   Genes: HMPREF9970_RS12290